Chloroalkane and chloroalkene degradation - Devosia sp. H5989
KEGG pathway deq00625
Organism: Devosia sp. H5989 (Prokaryotes > Bacteria > Alphaproteobacteria > Devosia)
Derived from the reference map by orthology, which does not show that the pathway is active here.
Class: Metabolism > Xenobiotics biodegradation and metabolism

Reactions:
  2-Chloroethanol => Chloroacetaldehyde. 2-Chloroethanol + 2 Ferricytochrome c <=> Chloroacetaldehyde + 2 Ferrocytochrome c + 2 H+ (R05285, EC 1.1.2.8). Catalysed by alcohol dehydrogenase (cytochrome c): XM25_13135, XM25_22055, XM25_04430, XM25_08630.
  Chloroacetaldehyde => Chloroacetic acid. Chloroacetaldehyde + NAD+ + H2O <=> Chloroacetic acid + NADH + H+ (R05286, EC 1.2.1.3). Catalysed by aldehyde dehydrogenase (NAD+): XM25_19245, XM25_22185.
  Chloroacetic acid => Glycolate. Chloroacetic acid + H2O <=> Glycolate + Hydrochloric acid (R05287, EC 3.8.1.2). Catalysed by 2-haloacid dehalogenase: XM25_19225.
  trans-3-Chloroallyl aldehyde => trans-3-Chloroacrylic acid. trans-3-Chloroallyl aldehyde + H2O <=> trans-3-Chloroacrylic acid + 2 H+ (R05237, EC 1.2.1.3). Catalysed by aldehyde dehydrogenase (NAD+): XM25_19245, XM25_22185.
  cis-3-Chloroallyl aldehyde => cis-3-Chloroacrylic acid. cis-3-Chloroallyl aldehyde + H2O <=> cis-3-Chloroacrylic acid + 2 H+ (R05238, EC 1.2.1.3). Catalysed by aldehyde dehydrogenase (NAD+): XM25_19245, XM25_22185.

Compounds on the reference map, across all species:
CO2; Acetyl-CoA; Glyoxylate; Formate; Formaldehyde; Acetaldehyde; Glycolate; Oxalate; 3-Oxopropanoate; CO; Ethylene glycol; Acetylene; Dichloromethane; Ethylene; Ethylene oxide; trans-1,3-Dichloropropene; cis-1,3-Dichloropropene; trans-3-Chloro-2-propene-1-ol; cis-3-Chloro-2-propene-1-ol; trans-3-Chloroallyl aldehyde; trans-3-Chloroacrylic acid; cis-3-Chloroacrylic acid; 1,2-Dichloroethane; 2-Chloroethanol; Chloroacetaldehyde; Chloroacetic acid; Tetrachloroethene; Trichloroethene; trans-1,2-Dichloroethene; cis-1,2-Dichloroethene; Vinyl chloride; Trichloroethanol; TCE epoxide; Dichloroacetate; Trichloroacetate; Chloral; cis-3-Chloroallyl aldehyde; 1,1,1-Trichloroethane; 1,1-Dichloroethane; Chloroethane; Chloroethylene oxide; 2-Hydroxyethyl-CoM; 2-Chloro-2-hydroxyethyl-CoM

Related pathways:
  Pyruvate metabolism; Glyoxylate and dicarboxylate metabolism; Methane metabolism
